L-serine biosynthesis in Janthinobacterium svalbardense

Class: Amino-acid biosynthesis. Proteins placed by automatic annotation (unreviewed entries).

Sub-pathway: L-serine from 3-phospho-D-glycerate
Step 2 of 3: phosphoserine transaminase (EC 2.6.1.52). Genes: serC (CNX70_08150, A0A290WTD0)
  O-phospho-L-serine + 2-oxoglutarate = 3-phosphooxypyruvate + L-glutamate [RHEA:14329]
  4-(phosphooxy)-L-threonine + 2-oxoglutarate = (R)-3-hydroxy-2-oxo-4-phosphooxybutanoate + L-glutamate [RHEA:16573]
Step 3 of 3: phosphoserine phosphatase (EC 3.1.3.3). Genes: serB (CNX70_18030, A0A290X466)
  O-phospho-L-serine + H2O = L-serine + phosphate [RHEA:21208]
  O-phospho-D-serine + H2O = D-serine + phosphate [RHEA:24873]
